MapMan bin: RNA > processing > RNA helicase
Species: Chlamydomonas reinhardtii
Database: MapMan bin assignment (MapMan 3, JGI v5.5)
Identifier: 27.1.2
Parent bin: RNA > processing

Genes assigned to this bin (16):
CHLRE_01g024251v5, CHLRE_07g329200v5, CHLRE_03g200207v5, CHLRE_12g520150v5, CHLRE_07g349100v5, CHLRE_16g661900v5, CHLRE_24g755347v5, CHLRE_03g182950v5, CHLRE_10g427700v5, CHLRE_16g662000v5, CHLRE_02g118300v5, CHLRE_17g727700v5, CHLRE_07g351600v5, CHLRE_01g021600v5, CHLRE_06g289900v5, CHLRE_11g467654v5
